Organism: Quercus lobata
Source: MapMan bin assignment (PLAZA 5.0)

Subgroup 1 (44):
- LOC115957271 (Cysteine proteinases superfamily protein)
- LOC115959223 (ubiquitin carboxyl-terminal hydrolase 16-like)
- LOC115965379 (OVARIAN TUMOR DOMAIN-containing deubiquitinating enzyme 5-like)
- LOC115969048 (ubiquitin carboxyl-terminal hydrolase 2-like)
- LOC115970094 (ubiquitin carboxyl-terminal hydrolase 3-like)
- LOC115972132 (Cysteine proteinases superfamily protein)
- LOC115974780 (ubiquitin carboxyl-terminal hydrolase 18-like)
- LOC115975169 (ubiquitin carboxyl-terminal hydrolase 9-like)
- LOC115982069 (ubiquitin carboxyl-terminal hydrolase 12-like)
- LOC115982914 (OVARIAN TUMOR DOMAIN-containing deubiquitinating enzyme 12-like)
- LOC115992134 (ubiquitin carboxyl-terminal hydrolase 2-like)
- LOC115994772 (ubiquitin carboxyl-terminal hydrolase 2)
- LOC115994791 (ubiquitin carboxyl-terminal hydrolase 3)
- OTLD1 (OTU-like cysteine protease family protein)
- QL01p019200
- QL01p053899
- QL02p068168
- QL02p090317
- QL03p049374
- QL03p054331
- QL04p041010
- QL04p049443
- QL04p061204
- QL05p015273
- QL05p015866
- QL05p018068
- QL06p020371
- QL06p040688
- QL06p047423
- QL07p022587
- QL07p027131
- QL07p043934
- QL08p010320
- QL08p064157
- QL93p1865_0015
- UBP13 (ubiquitin-specific protease 13)
- UBP15 (ubiquitin-specific protease 15)
- UBP22 (ubiquitin-specific protease 22)
- UBP23 (ubiquitin-specific protease 23)
- UBP24 (ubiquitin-specific protease 24)
- UBP26 (ubiquitin-specific protease 26)
- UBP27 (ubiquitin-specific protease 27)
- UBP5 (ubiquitin-specific protease 5)
- UCH3 (ubiquitin C-terminal hydrolase 3)

SUMO (5):
- ESD4 (Cysteine proteinases superfamily protein)
- LOC115960209 (PPPDE putative thiol peptidase family protein)
- LOC115962311 (Cysteine proteinases superfamily protein)
- LOC115964125 (Cysteine proteinases superfamily protein)
- QL03p061415

RUB (20):
COP13 COP8 FUS5 FUS6 LOC115952872 LOC115953341 LOC115969048 LOC115969753 LOC115970094 LOC115972316 LOC115981813 LOC115988939 LOC115992134 QL01p000714 QL01p053899 QL02p060801 QL04p052291 QL08p000150 QL11p019123 UCH3

UFM (1):
- LOC115963931 (Peptidase C78, ubiquitin fold modifier-specific peptidase 1/ 2)

MapMan bin: Protein homeostasis > ubiquitin-proteasome system > ubiquitin-fold protein deconjugation
Identifier: 19.2.3
Parent bin: Protein homeostasis > ubiquitin-proteasome system
Child terms with annotated genes: Protein homeostasis > ubiquitin-proteasome system > ubiquitin-fold protein deconjugation > ubiquitin deconjugation (44); Protein homeostasis > ubiquitin-proteasome system > ubiquitin-fold protein deconjugation > SUMO deconjugation (5); Protein homeostasis > ubiquitin-proteasome system > ubiquitin-fold protein deconjugation > RUB deconjugation (20); Protein homeostasis > ubiquitin-proteasome system > ubiquitin-fold protein deconjugation > UFM deconjugation (1)
